Organism: Auricularia subglabra TFB-10046 SS5. Proteins placed by automatic annotation (unreviewed entries).

Other members. Genes: AURDEDRAFT_92121 (J0DBK6)

Pathway: UMP biosynthesis via de novo pathway (pyrimidine metabolism) in Auricularia subglabra TFB-10046 SS5.
